Organism: Chlamydomonas reinhardtii
Source: MapMan bin assignment (PLAZA 5.0)

PGR5-PGRL1 complex (2):
- CHLRE_07g340200v5 (uncharacterized protein)
- CHLRE_05g242400v5 (uncharacterized protein)

MapMan bin: Photosynthesis > photophosphorylation > cyclic electron flow
Identifier: 1.1.6
Parent bin: Photosynthesis > photophosphorylation
Child terms with annotated genes: Photosynthesis > photophosphorylation > cyclic electron flow > PGR5-PGRL1 complex (2)
